L-proline biosynthesis in Ptilonorhynchus violaceus

Class: Amino-acid biosynthesis. Proteins placed by automatic annotation (unreviewed entries).

Sub-pathway: L-glutamate 5-semialdehyde from L-glutamate
Step 2 of 2: glutamate-5-semialdehyde dehydrogenase (EC 1.2.1.41); glutamate 5-kinase (EC 2.7.2.11). Genes: Aldh18a1 (PTIVIO_R03250, A0A7K6BML2)
  L-glutamate 5-semialdehyde + phosphate + NADP(+) = L-glutamyl 5-phosphate + NADPH + H(+) [RHEA:19541]
  L-glutamate + ATP = L-glutamyl 5-phosphate + ADP [RHEA:14877]

Sub-pathway: L-glutamate 5-semialdehyde from L-ornithine
Step 1 of 1: ornithine aminotransferase (EC 2.6.1.13). Genes: Oat (PTIVIO_R10262, A0A7K6CF32)
  a 2-oxocarboxylate + L-ornithine = L-glutamate 5-semialdehyde + an L-alpha-amino acid [RHEA:13877]
  L-ornithine + 2-oxoglutarate = L-glutamate 5-semialdehyde + L-glutamate [RHEA:25160]

Sub-pathway: L-proline from L-glutamate 5-semialdehyde
Step 1 of 1: pyrroline-5-carboxylate reductase (EC 1.5.1.2). Genes: Pycr2 (PTIVIO_R03319, A0A7K6C2V8), Pycr3 (PTIVIO_R07313, A0A7K6CGB7)
  L-proline + NAD(+) = (S)-1-pyrroline-5-carboxylate + NADH + 2 H(+) [RHEA:14105]
  L-proline + NADP(+) = (S)-1-pyrroline-5-carboxylate + NADPH + 2 H(+) [RHEA:14109]
